BnaA01g37250D targets
Brassica napus, PlantRegMap

Method: promoter motif matches that lie in conserved elements or pass the FunTFBS conservation filter

Targets with a functional binding site (FunTFBS) (301):
BnaA03g02860D, BnaA05g33310D, BnaA10g03790D, BnaA03g38990D, BnaUnng04000D, BnaC03g34370D, BnaA03g41830D, BnaC06g13300D, BnaC07g47400D, BnaCnng13270D, BnaC06g20150D, BnaC08g01180D, BnaCnng59620D, BnaC08g27780D, BnaA03g09270D, BnaC03g48950D, BnaC03g67350D, BnaA06g20620D, BnaC02g18220D, BnaA03g51790D, BnaCnng46050D, BnaC09g49680D, BnaC05g02070D, BnaC09g38980D, BnaA09g30830D,
BnaA10g24750D, BnaC01g15060D, BnaC01g37430D, BnaC04g41050D, BnaAnng03490D, BnaC01g22400D, BnaC06g07320D, BnaC05g08950D, BnaC09g53380D, BnaA01g07740D, BnaA06g03900D, BnaC04g18880D, BnaC05g32560D, BnaC01g38520D, BnaC06g32100D, BnaA02g10470D, BnaA04g12740D, BnaC06g27240D, BnaA04g12520D, BnaC05g10680D, BnaCnng32890D, BnaCnng11180D, BnaA06g20910D, BnaAnng15280D, BnaA01g07730D,
BnaA10g02150D, BnaC02g04220D, BnaC04g14260D, BnaC07g39110D, BnaA08g16700D, BnaC08g32420D, BnaC01g00340D, BnaC04g42630D, BnaC09g27690D, BnaA08g07980D, BnaA07g08760D, BnaA03g33810D, BnaC02g16560D, BnaC04g45440D, BnaA03g24530D, BnaA09g21240D, BnaC03g48540D, BnaC08g06860D, BnaC03g07580D, BnaA03g29250D, BnaC03g16740D, BnaA01g02030D, BnaUnng03200D, BnaC08g21910D, BnaA05g03270D,
BnaA07g29000D, BnaA01g35250D, BnaA10g04180D, BnaC02g05780D, BnaA04g08940D, BnaA05g14430D, BnaC01g04710D, BnaA10g02710D, BnaC01g17600D, BNAC01G37610D, BnaC07g24640D, BNACNNG33880D, BnaC05g52260D, BnaA03g31260D, BNAA02G30610D, BnaC07g13460D, BnaC08g27790D, BnaAnng41210D, BnaC08g22630D, BnaA01g03430D, BnaC01g24000D, BnaC06g16350D, BnaA02g33550D, BnaC07g24810D, BnaA01g24730D,
BnaC04g22460D, BnaC02g37020D, BNAA01G05930D, BnaA05g37410D, BnaC09g03810D, BnaC04g45070D, BnaC01g08350D, BnaAnng12760D, BnaAnng00020D, BnaA01g11810D, BnaC04g20460D, BnaA03g23880D, BnaC05g48530D, BnaC07g33090D, BnaC05g47490D, BnaA04g13690D, BnaA06g28160D, BnaCnng51120D, BnaCnng26140D, BNACNNG36230D, BnaC07g27030D, BnaC01g03170D, BnaC03g53500D, BnaA03g44530D, BnaC03g06580D,
BnaC09g33820D, BnaA01g36280D, BnaA06g09270D, BnaA01g29410D, BnaCnng04620D, BnaC04g23810D, BnaA08g05820D, BnaA09g15100D, BnaA09g04390D, BnaA06g14270D, BnaA05g15300D, BnaCnng53100D, BNAA03G33600D, BnaC03g64010D, BnaA05g07150D, BnaC04g31200D, BnaA03g12380D, BnaA08g24600D, BnaC07g32510D, BnaC04g54110D, BnaCnng33010D, BnaC08g00120D, BnaA05g13530D, BnaA07g10260D, BnaA03g46930D,
BnaA06g14160D, BnaA04g09620D, BnaC07g03170D, BnaA03g05240D, BnaA02g32600D, BNAC03G06590D, BNAC04G08430D, BnaA01g17620D, BnaA06g10770D, BnaC09g37470D, BnaA06g11400D, BnaA05g25820D, BnaA04g11860D, BnaC01g16640D, BnaC01g16810D, BnaA02g02320D, BnaC04g33870D, BnaC07g32000D, BnaA04g19340D, BnaAnng41470D, BnaC04g07960D, BnaCnng05980D, BnaC01g06760D, BnaC08g14910D, BnaUnng04230D,
BnaA07g25830D, BnaC06g32930D, BnaA03g46660D, BnaAnng36060D, BnaA01g17190D, BnaAnng41360D, BnaA10g15120D, BnaA04g21350D, BnaC03g11590D, BnaA09g25680D, BnaA05g19280D, BnaA05g02510D, BNAC01G07190D, BnaC05g05760D, BnaA04g01820D, BnaC03g12440D, BnaC02g33220D, BnaA08g17540D, BnaC08g22510D, BnaA07g00960D, BnaA07g05630D, BnaC05g22280D, BnaC06g34280D, BnaA06g31930D, BnaC03g04200D,
BnaA06g39590D, BnaA03g41980D, BnaC02g03030D, BnaAnng12770D, BnaC05g15520D, BNAA03G18130D, BNAC07G32010D, BNAA03G41040D, BnaA10g07630D, BnaA01g26470D, BnaC03g60390D, BnaC05g01880D, BnaA09g14290D, BnaA07g31860D, BnaA01g14320D, BnaC09g37840D, BnaA03g51420D, BnaC07g41420D, BnaA03g29720D, BNAC06G17820D, BnaA05g06080D, BnaC07g01380D, BnaC05g11450D, BnaA09g03260D, BnaC01g13380D,
BnaA01g01910D, BnaA03g32570D, BnaC05g00410D, BnaA09g09770D, BnaA07g20060D, BnaA01g32260D, BnaC03g39920D, BnaCnng52460D, BnaA06g06540D, BnaC01g42730D, BnaC02g04210D, BNAC03G73700D, BnaAnng09660D, BnaA03g28140D, BnaAnng19120D, BNAC03G34450D, BnaA03g19150D, BnaA06g07500D, BnaA01g35430D, BnaCnng54500D, BnaC09g53310D, BnaC06g13160D, BnaC03g04220D, BnaC09g49690D, BnaC09g00910D,
BnaC06g11140D, BnaA01g17350D, BnaC05g17590D, BnaC08g05340D, BnaC04g46500D, BnaA03g09390D, BnaA08g12480D, BnaCnng33890D, BnaAnng03740D, BnaC05g50860D, BnaC08g15730D, BnaA01g02220D, BnaC01g42900D, BnaC06g35730D, BnaC09g31570D, BnaC03g36600D, BnaA10g15360D, BNAA01G11820D, BnaC06g24420D, BnaC08g40000D, BnaA04g14250D, BnaA02g04240D, BnaC06g25950D, BnaAnng00910D, BnaC01g24690D,
BnaC07g41730D, BNAANNG10680D, BnaC04g20500D, BnaC07g31950D, BnaA05g11930D, BnaAnng38210D, BnaC03g18730D, BnaA07g05170D, BnaA02g28980D, BnaA03g46650D, BnaC05g38800D, BnaA06g24640D, BnaC07g34350D, BnaA08g27320D, BnaA04g09080D, BnaA09g47170D, BnaA09g35300D, BnaC09g46030D, BnaC02g00280D, BnaA01g17630D, BnaC08g35500D, BnaA06g35070D, BnaCnng40790D, BnaC05g36570D, BnaC05g19350D,
BnaC04g51870D
